UDP-alpha-D-xylose biosynthesis in Zhouia amylolytica AD3

Class: Nucleotide-sugar biosynthesis. Proteins placed by automatic annotation (unreviewed entries).

Other members. Genes: P278_28900 (W2UKV9)
